MapMan bin: Coenzyme metabolism > iron-sulfur cluster assembly machinery > plastid-to-cytosol iron-sulfur cluster transfer > transfer factor (NEET)
Species: Miscanthus sinensis
Database: MapMan bin assignment (PLAZA 5.0)
Identifier: 7.11.4.1
Parent bin: Coenzyme metabolism > iron-sulfur cluster assembly machinery > plastid-to-cytosol iron-sulfur cluster transfer

Genes assigned to this bin (2):
- Misin03G249400
- Misin04G280300
